A KEGG organism pathway
Organism: Sulfuricaulis limicola (Prokaryotes > Bacteria > other Gammaproteobacteria > Sulfuricaulis)
Genes are placed on KEGG's reference pathway by orthology. The organism may not use every step.

## Reactions
* Propenoyl-CoA <=> 3-Hydroxypropionyl-CoA. 3-Hydroxypropionyl-CoA <=> Propenoyl-CoA + H2O (R03045, EC 4.2.1.17). Catalysed by 3-hydroxyacyl-CoA dehydrogenase / enoyl-CoA hydratase / 3-hydroxybutyryl-CoA epimerase: SCL_2756.
* 3-Oxopropanoate => Acetyl-CoA. 3-Oxopropanoate + CoA + NAD+ <=> Acetyl-CoA + CO2 + NADH + H+ (R00705, EC 1.2.1.18, 1.2.1.27). Catalysed by malonate-semialdehyde dehydrogenase (acetylating) / methylmalonate-semialdehyde dehydrogenase: SCL_0846.
* 3-Oxopropanoate => Acetyl-CoA. 3-Oxopropanoate + CoA + NADP+ <=> Acetyl-CoA + CO2 + NADPH + H+ (R00706, EC 1.2.1.18). Catalysed by malonate-semialdehyde dehydrogenase (acetylating) / methylmalonate-semialdehyde dehydrogenase: SCL_0846.
* beta-Alanine => Pantothenate. ATP + (R)-Pantoate + beta-Alanine <=> AMP + Diphosphate + Pantothenate (R02473, EC 6.3.2.1). Catalysed by pantoate--beta-alanine ligase: SCL_1071.
* L-Aspartate => beta-Alanine. L-Aspartate <=> beta-Alanine + CO2 (R00489, EC 4.1.1.11). Catalysed by aspartate 1-decarboxylase: SCL_1072.

Name of this pathway: beta-Alanine metabolism - Sulfuricaulis limicola
KEGG pathway slim00410
Class: Metabolism > Metabolism of other amino acids
